Agmatine biosynthesis in Xenorhabdus beddingii

Class: Amine and polyamine biosynthesis. Proteins placed by automatic annotation (unreviewed entries).

Sub-pathway: agmatine from L-arginine
Step 1 of 1: arginine decarboxylase (EC 4.1.1.19). Genes: speA (Xbed_00142, A0A1Y2SUH0)
  L-arginine + H(+) = agmatine + CO2 [RHEA:17641]
